Organism: Pan paniscus
Source: Rat Genome Database Pathway Ontology annotations
Evidence codes: ISO sequence orthology

Genes annotated directly: ISO from SMPDB (30):
- MMUT (methylmalonyl-CoA mutase)
- BCKDHB (branched chain keto acid dehydrogenase E1 subunit beta)
- PCCA (propionyl-CoA carboxylase subunit alpha)
- OXCT1 (3-oxoacid CoA-transferase 1)
- ACADS (acyl-CoA dehydrogenase short chain)
- ACAA2 (acetyl-CoA acyltransferase 2)
- DBT (dihydrolipoamide branched chain transacylase E2)
- DLD (dihydrolipoamide dehydrogenase)
- AOX1 (aldehyde oxidase 1)
- ACAD8 (acyl-CoA dehydrogenase family member 8)
- HMGCL
- HIBCH (3-hydroxyisobutyryl-CoA hydrolase)
- PCCB (propionyl-CoA carboxylase subunit beta)
- HIBADH (3-hydroxyisobutyrate dehydrogenase)
- MCCC1 (methylcrotonyl-CoA carboxylase subunit 1)
- ACADM (acyl-CoA dehydrogenase medium chain)
- BCKDHA (branched chain keto acid dehydrogenase E1 subunit alpha)
- HMGCS2 (3-hydroxy-3-methylglutaryl-CoA synthase 2)
- ACAT1 (acetyl-CoA acetyltransferase 1)
- ABAT (4-aminobutyrate aminotransferase)
- MCEE (methylmalonyl-CoA epimerase)
- ALDH6A1 (aldehyde dehydrogenase 6 family member A1)
- ALDH2 (aldehyde dehydrogenase 2 family member)
- AUH (AU RNA binding methylglutaconyl-CoA hydratase)
- MCCC2 (methylcrotonyl-CoA carboxylase subunit 2)
- ACADSB (acyl-CoA dehydrogenase short/branched chain)
- BCAT1 (branched chain amino acid transaminase 1)
- IVD (isovaleryl-CoA dehydrogenase)
- ECHS1 (enoyl-CoA hydratase, short chain 1)
- HSD17B10 (hydroxysteroid 17-beta dehydrogenase 10)

Pathway: 3-hydroxy-3-methylglutaryl-CoA lyase deficiency pathway
A rare autosomal condition resulting from alterations in several metabolic pathways and due to defects in the HMGCL gene.
Identifier: PW:0002323
Parent terms: is a inborn error of amino acid metabolism pathway
